MapMan bin: RNA biosynthesis > RNA polymerase III-dependent transcription > TFIIIe transcription factor complex > component RPC31
Species: Eucalyptus grandis
Database: MapMan bin assignment (PLAZA 5.0)
Identifier: 15.4.5.3
Parent bin: RNA biosynthesis > RNA polymerase III-dependent transcription > TFIIIe transcription factor complex

Genes assigned to this bin (1):
- LOC104449926 (DNA-directed RNA polymerase III subunit rpc31)
